MapMan bin: DNA damage response > nucleotide excision repair (NER) > multi-functional TFIIh complex > CAK kinase module > cyclin subunit
Species: Oryza sativa ssp. japonica
Database: MapMan bin assignment (PLAZA 5.0)
Identifier: 14.6.3.1.2
Parent bin: DNA damage response > nucleotide excision repair (NER) > multi-functional TFIIh complex > CAK kinase module

Genes assigned to this bin (1):
- LOC4334040 (cyclin-H1-1-like)
